Glycolysis in Alectoria fallacina

Class: Carbohydrate degradation. Proteins placed by automatic annotation (unreviewed entries).

Sub-pathway: D-glyceraldehyde 3-phosphate and glycerone phosphate from D-glucose
Step 1 of 4: hexokinase (EC 2.7.1.1). Genes: HXK1 (ALECFALPRED_009350, A0A8H3J6Q2)
  a D-hexose + ATP = a D-hexose 6-phosphate + ADP + H(+) [RHEA:22740]
  D-fructose + ATP = D-fructose 6-phosphate + ADP + H(+) [RHEA:16125]
Step 2 of 4: glucose-6-phosphate isomerase (EC 5.3.1.9). Genes: PGI1 (ALECFALPRED_005092, A0A8H3FZE1)
  alpha-D-glucose 6-phosphate = beta-D-fructose 6-phosphate [RHEA:11816]
Step 3 of 4: 6-phosphofructokinase (EC 2.7.1.11). Genes: PFK1 (ALECFALPRED_003661, A0A8H3FMG7)
  beta-D-fructose 6-phosphate + ATP = beta-D-fructose 1,6-bisphosphate + ADP + H(+) [RHEA:16109]
Step 4 of 4: fructose-bisphosphate aldolase (EC 4.1.2.13). Genes: ALECFALPRED_009425 (A0A8H3J714), FBA1 (ALECFALPRED_000485, A0A8H3JA94)
  beta-D-fructose 1,6-bisphosphate = D-glyceraldehyde 3-phosphate + dihydroxyacetone phosphate [RHEA:14729]

Sub-pathway: D-glyceraldehyde 3-phosphate from glycerone phosphate
Step 1 of 1: triose-phosphate isomerase (EC 5.3.1.1). Genes: ALECFALPRED_003722 (A0A8H3FMU0), TPI1 (ALECFALPRED_004109, A0A8H3FWH4)
  D-glyceraldehyde 3-phosphate = dihydroxyacetone phosphate [RHEA:18585]

Sub-pathway: pyruvate from D-glyceraldehyde 3-phosphate
Step 1 of 5: glyceraldehyde-3-phosphate dehydrogenase (phosphorylating) (EC 1.2.1.12); glyceraldehyde-3-phosphate dehydrogenase (NAD(P)(+)) (phosphorylating) (EC 1.2.1.59). Genes: GPD1_2 (ALECFALPRED_005490, A0A8H3ITQ6)
  D-glyceraldehyde 3-phosphate + phosphate + NAD(+) = (2R)-3-phospho-glyceroyl phosphate + NADH + H(+) [RHEA:10300]
Step 3 of 5: phosphoglycerate mutase (2,3-diphosphoglycerate-dependent) (EC 5.4.2.11); phosphoglycerate mutase (2,3-diphosphoglycerate-independent) (EC 5.4.2.12). Genes: ALECFALPRED_008108 (A0A8H3EVH8)
  (2R)-2-phosphoglycerate = (2R)-3-phosphoglycerate [RHEA:15901]
Step 4 of 5: phosphopyruvate hydratase (EC 4.2.1.11). Genes: ALECFALPRED_009728 (A0A8H3F053), ALECFALPRED_004957 (A0A8H3FUZ6)
  (2R)-2-phosphoglycerate = phosphoenolpyruvate + H2O [RHEA:10164]
Step 5 of 5: pyruvate kinase (EC 2.7.1.40). Genes: PYK1 (ALECFALPRED_002639, A0A8H3I822)
  pyruvate + ATP = phosphoenolpyruvate + ADP + H(+) [RHEA:18157]

Not placed at a step:
Other members. Genes: ALECFALPRED_002595 (A0A8H3IM39), GLK1 (ALECFALPRED_007699, A0A8H3PCP1)
